Shoot gravitropism: development, growth, and architecture of shoot in response to gravity

Organism: Jatropha curcas
Source: Plant Reactome R-JCU-9924422; GO: gravitropism (GO:0009630)

Inferred computationally, by protein orthology, from the curated rice pathway; names of forms and residue numbers follow that pathway's proteins.

Part of: Gravitropism under normal or artificial gravity environments
Sub-pathways:
- Strigolactone signaling
- Strigolactone-mediated axillary bud dormancy and suppression of tillering
- Shoot (tiller) formation and regulation of tiller angle

Genes (sub-pathways included) (18): JcCA0009771.10, JcCA0020761.10, JcCA0028191.10, JcCA0029821.10, JcCA0088501.10, JcCA0141181.10, JcCA0270011.10, JcCA0310901.20, JcCB0033401.20, JcCB0058211.10, JcCB0064411.10, JcCB0116941.10, JcCB0124021.20, JcCB0155711.10, JcCB0186651.10, JcCB0286801.10, JcCB0587121.10, JcCB0746061.10